Biotin biosynthesis in Candidatus Paracaedibacter acanthamoebae

Genome GCF_000742835.1 (Alphaproteobacteria); 6 of 8 orthologous groups present.

- UbiE, Ubiquinone/menaquinone biosynthesis C-methylase UbiE/MenG (COG2226): ID47_RS01570 (WP_038463084.1, 276 aa), ID47_RS04230 (WP_038464225.1, 247 aa), ID47_RS08415 (WP_038465555.1, 229 aa), ID47_RS09140 (WP_038465797.1, 223 aa), ID47_RS11170 (WP_051908868.1, 264 aa), ID47_RS11635 (WP_051908584.1, 2476 aa), ID47_RS12300 (WP_075261555.1, 244 aa)
- BioF, 7-keto-8-aminopelargonate synthetase (COG0156; EC 2.3.1.47): ID47_RS08875 (WP_038465714.1, 403 aa), ID47_RS09985 (WP_038466127.1, 375 aa)
- BioA, Adenosylmethionine-8-amino-7-oxononanoate aminotransferase (COG0161; EC 2.6.1.62): ID47_RS00065 (WP_232223295.1, 419 aa)
- BioD, Dethiobiotin synthetase (COG0132; EC 6.3.3.3): ID47_RS13335 (WP_075261534.1, 247 aa)
- BioB, Biotin synthase (COG0502; EC 2.8.1.6): ID47_RS02405 (WP_038463451.1, 310 aa)
- BirA2, Biotin-protein ligase (COG0340; EC 6.3.4.15): ID47_RS06020 (WP_038464872.1, 244 aa)
Not found in this genome: CypX (COG2124), BioW (COG1424)
